Organism: Massilia cavernae. Proteins placed by automatic annotation (unreviewed entries).

Member: anhydro-N-acetylmuramic acid kinase (EC 2.7.1.170). Genes: anmK (D3872_13565, A0A418XS70)
  1,6-anhydro-N-acetyl-beta-muramate + ATP + H2O = N-acetyl-D-muramate 6-phosphate + ADP + H(+) [RHEA:24952]
Member: N-acetylmuramic acid 6-phosphate etherase (EC 4.2.1.126). Genes: murQ (D3872_10275, A0A418XXT5)
  N-acetyl-D-muramate 6-phosphate + H2O = N-acetyl-D-glucosamine 6-phosphate + (R)-lactate [RHEA:26410]

Pathway: 1,6-anhydro-N-acetylmuramate degradation (amino-sugar metabolism) in Massilia cavernae.
